Human T-cell leukemia virus 1 infection - Mandrillus leucophaeus (drill)
KEGG pathway mleu05166
Organism: Mandrillus leucophaeus (drill) (Eukaryotes > Animals > Mammals > Primates)
The steps and any description are KEGG's general ones. This genome's genes are matched to them by orthology.
Class: Human Diseases > Infectious disease: viral

[Interactions and regulation (reference wiring, genes placed by orthology)]
  MYC induces expression of CCND2.
  ITGAL/ITGB2 binds ICAM1.
  ICAM1 activates HRAS/KRAS/NRAS.
  HRAS/KRAS/NRAS activates MAP2K1/MAP2K2.
  MAP2K1/MAP2K2 activates MAPK3/MAPK1.
  ICAM1 binds ITGAL/ITGB2.
  CALR/105534939 [CALR] indirectly activates Calcium cation.
  Calcium cation activates PPP3CA group (PPP3CA, PPP3CC, PPP3CB, PPP3R2).
  PPP3CA group activates NFATC1 group (NFATC1, NFATC2, NFATC3, NFATC4) by dephosphorylation.
  NFATC1 group induces expression of IL2.
  CANX indirectly activates Calcium cation.
  IL2RB/IL2RG activates JAK1/JAK3.
  JAK1/JAK3 activates STAT5A/105553080 [STAT5B] by phosphorylation.
  STAT5A/105553080 [STAT5B] induces expression of IL2.
  B2M binds 105533269 [MHC1] group (105533269 [MHC1], 105533649 [MHC1], 105533654 [MHC1], 105535298 [MHC1], 105536048 [MHC1], 105540194 [MHC1], 105541160 [MHC1], 105550871 [MHC1], 105550892 [MHC1], 105553110 [MHC1], 105554853 [MHC1]).
  FDPS/105554942 [FDPS] indirectly activates HRAS/KRAS/NRAS.
  CDKN2B inhibits the complex of CDK4 + CCND1/CCND2/CCND3.
  The complex of CDK4 + CCND1/CCND2/CCND3 phosphorylates RB1.
  RB1 dissociates from E2F1/E2F2/E2F3.
  105537850 [MAD1] activates the complex of BUB1B + MAD2L1 + BUB3.
  MAD2L1 inhibits CDC20.
  BUB1B inhibits JUN.
  JUN induces expression of MMP7.
  ANAPC1 group (ANAPC1, ANAPC2, CDC27, ANAPC4, ANAPC5, CDC16, ANAPC7, ANAPC10, CDC26, ANAPC13, ANAPC15, ANAPC16, 105551843 [APC8], 105550944 [APC11]) inhibits PTTG1/PTTG2 and CCNB2 by ubiquitination.
  PTTG1/PTTG2 inhibits ESPL1.
  ATM/ATR activates CHEK1/CHEK2 by phosphorylation.
  CHEK1/CHEK2 activates TP53 by phosphorylation.
  TP53 induces expression of CDKN1A.
  CDKN1A inhibits the complex of CCNA1 group (CCNA1, CCNA2, CCNE2, CCNE1) + CDK2.
  The complex of CCNA1 group + CDK2 phosphorylates RB1.
  CDKN2A inhibits the complex of CDK4 + CCND1/CCND2/CCND3.
  TNF activates TNFRSF1A.
  TNFRSF1A indirectly activates MAP3K1 and MAP3K3.
  MAP3K3 activates the complex of IKBKB + IKBKG + CHUK by phosphorylation.
  The complex of IKBKB + IKBKG + CHUK phosphorylates NFKBIA.
  NFKBIA dissociates from NFKB1/RELA.
  NFKB1/RELA induces expression of IL2, IL2RA, IL15RA, IL6, CSF2, LTA, BCL2L1 and XIAP.
  MAP3K1 activates MAP2K4 by phosphorylation.
  MAP2K4 activates MAPK9/MAPK8/MAPK10 by phosphorylation.
  MAPK9/MAPK8/MAPK10 activates JUN by phosphorylation.
  IL1R1/IL1R2 indirectly activates MAP3K3.
  105533563 [TRBV] group (105533563 [TRBV], 105546604 [TRBV], 105546662 [TRBV], 105546668 [TRBV]) indirectly activates MAP3K3.
  PIK3R3 group (PIK3R3, PIK3R1, PIK3R2, PIK3CA, PIK3CD, PIK3CB) activates Phosphatidylinositol-3,4,5-trisphosphate.
  Phosphatidylinositol-3,4,5-trisphosphate activates AKT3/AKT1/AKT2.
  AKT3/AKT1/AKT2 indirectly activates JUN and the complex of IKBKB + IKBKG + CHUK.
  DLG1 activates PTEN.
  PTEN inhibits Phosphatidylinositol-3,4,5-trisphosphate.
  CD3D/CD3E/CD3G indirectly activates MAP3K3.
  LTBR indirectly activates MAP3K14.
  MAP3K14 activates CHUK by phosphorylation.
  CHUK activates RELB/NFKB2.
  RELB/NFKB2 induces expression of IL2, IL2RA, IL15RA, IL6, CSF2, LTA, BCL2L1 and XIAP.
  CD40 indirectly activates MAP3K14.
  TNFRSF13C indirectly activates MAP3K14.
  IKBKG activates CHUK.
  TGFB1/TGFB2/TGFB3 activates TGFBR1/TGFBR2.
  TGFBR1/TGFBR2 activates SMAD2/SMAD3 by phosphorylation.
  ADCY2 group (ADCY2, ADCY3, ADCY4, ADCY5, ADCY6, ADCY7, ADCY8, ADCY9, 105541972 [ADCY1]) activates 3',5'-Cyclic AMP.
  3',5'-Cyclic AMP activates PRKACG/PRKACB/PRKACA.
  PRKACG/PRKACB/PRKACA activates CREB1 group (CREB1, CREB3L3, CREB3, CREB3L2, CREB3L4, CREB3L1, ATF2, ATF4, CREB5, ATF6B) by phosphorylation.
  CREB1 group induces expression of CCND1.
  NFYB induces expression of 105531108 [MHC2] group (105531108 [MHC2], 105531110 [MHC2], 105531112 [MHC2], 105531113 [MHC2], 105531120 [MHC2], 105531121 [MHC2], 105536146 [MHC2], 105536147 [MHC2], 105536148 [MHC2], 105536618 [MHC2], 105537163 [MHC2], 105537709 [MHC2], 105537711 [MHC2], 105537712 [MHC2], 105540228 [MHC2], 105540229 [MHC2], 105540230 [MHC2], 105540670 [MHC2], 105553177 [MHC2]).
  The complex of SRF + ELK4 group (ELK4, ELK1, SPI1, ETS1, ETS2) induces expression of FOS, EGR1, FOSL1 and EGR2.
  TCF3/105534402 [TCF3] induces expression of 105554915 [POLB], LCK, BAX and CDKN2C.
  MYC induces expression of TERT.

[Genes]
  FDPS (105544858): farnesyl diphosphate synthase [K00787; EC 2.5.1.1, 2.5.1.10]
  105554942: farnesyl diphosphate synthase [K00787; EC 2.5.1.1, 2.5.1.10]
  PIK3CA (105539923): phosphatidylinositol 4,5-bisphosphate 3-kinase catalytic subunit alpha isoform [K00922; EC 2.7.1.153]
  PIK3CD (105549588): phosphatidylinositol 4,5-bisphosphate 3-kinase catalytic subunit delta isoform [K00922; EC 2.7.1.153]
  PIK3CB (105552763): phosphatidylinositol 4,5-bisphosphate 3-kinase catalytic subunit beta isoform [K00922; EC 2.7.1.153]
  PTEN (105546962): phosphatidylinositol 3,4,5-trisphosphate 3-phosphatase and dual-specificity protein phosphatase PTEN [K01110; EC 3.1.3.16, 3.1.3.48, 3.1.3.67]
  MMP7 (105542736): matrix metalloproteinase-7 (matrilysin, uterine) [K01397; EC 3.4.24.23]
  CDK4 (105545589): cyclin-dependent kinase 4 isoform X1 [K02089; EC 2.7.11.22]
  BAX (105539167): apoptosis regulator BAX isoform X1 [K02159]
  BUB3 (105544127): mitotic checkpoint protein BUB3 isoform X1 [K02180]
  CDK2 (105531943): cyclin-dependent kinase 2 isoform X1 [K02206; EC 2.7.11.22]
  CHEK1 (105554711): serine/threonine-protein kinase Chk1 isoform X1 [K02216; EC 2.7.11.1]
  105554915: DNA polymerase beta [K02330; EC 2.7.7.7, 4.2.99.-]
  ESPL1 (105528263): separin [K02365; EC 3.4.22.49]
  MAD2L1 (105537903): mitotic spindle assembly checkpoint protein MAD2A isoform X1 [K02537]
  NFKB1 (105548314): nuclear factor NF-kappa-B p105 subunit isoform X1 [K02580]
  PIK3R3 (105531763): phosphatidylinositol 3-kinase regulatory subunit gamma isoform X1 [K02649]
  PIK3R1 (105543389): phosphatidylinositol 3-kinase regulatory subunit alpha isoform X1 [K02649]
  PIK3R2 (105547376): phosphatidylinositol 3-kinase regulatory subunit beta [K02649]
  ETS1 (105528624): C-ets-1 [K02678]
  HRAS (105549333): GTPase HRas isoform X1 [K02833]
  TBP (105542028): TATA-box-binding protein isoform X1 [K03120]
  TBPL1 (105547767): TATA box-binding protein-like protein 1 [K03120]
  TBPL2 (105553577): TATA box-binding protein-like protein 2 [K03120]
  TNF (105554159): tumor necrosis factor [K03156]
  TNFRSF1A (105541778): tumor necrosis factor receptor superfamily member 1A [K03158]
  LTBR (105541779): lymphotoxin beta receptor TNFR superfamily member 3 [K03159]
  CD40 (105542289): tumor necrosis factor receptor superfamily member 5 isoform X1 [K03160]
  ANAPC1 (105540028): anaphase-promoting complex subunit 1 [K03348]
  ANAPC2 (105543283): anaphase-promoting complex subunit 2 [K03349]
  CDC27 (105534549): cell division cycle protein 27 homolog isoform X1 [K03350]
  ANAPC4 (105530971): anaphase-promoting complex subunit 4 [K03351]
  ANAPC5 (105527936): anaphase-promoting complex subunit 5 isoform X1 [K03352]
  CDC16 (105539230): cell division cycle protein 16 homolog [K03353]
  ANAPC7 (105552250): anaphase-promoting complex subunit 7 [K03354]
  105551843: cell division cycle protein 23 homolog isoform X1 [K03355]
  ANAPC10 (105544587): anaphase-promoting complex subunit 10 isoform X1 [K03357]
  105550944: anaphase-promoting complex subunit 11 [K03358]
  CDC26 (105534820): anaphase-promoting complex subunit CDC26 isoform X1 [K03359]
  CDC20 (105555054): cell division cycle protein 20 homolog [K03363]
  PRKACG (105532068): cAMP-dependent protein kinase catalytic subunit gamma [K04345; EC 2.7.11.11]
  PRKACB (105538055): cAMP-dependent protein kinase catalytic subunit beta isoform X1 [K04345; EC 2.7.11.11]
  PRKACA (105540992): cAMP-dependent protein kinase catalytic subunit alpha isoform X1 [K04345; EC 2.7.11.11]
  PPP3CA (105529928): serine/threonine-protein phosphatase 2B catalytic subunit alpha isoform isoform X1 [K04348; EC 3.1.3.16]
  PPP3CC (105531014): serine/threonine-protein phosphatase 2B catalytic subunit gamma isoform isoform X1 [K04348; EC 3.1.3.16]
  PPP3CB (105547498): serine/threonine-protein phosphatase 2B catalytic subunit beta isoform isoform X1 [K04348; EC 3.1.3.16]
  MAP2K1 (105530797): dual specificity mitogen-activated protein kinase kinase 1 [K04368; EC 2.7.12.2]
  MAP2K2 (105530027): dual specificity mitogen-activated protein kinase kinase 2 [K04369; EC 2.7.12.2]
  MAPK3 (105541405): mitogen-activated protein kinase 3 isoform X1 [K04371; EC 2.7.11.24]
  MAPK1 (105544764): mitogen-activated protein kinase 1 [K04371; EC 2.7.11.24]
  ATF4 (105538852): cyclic AMP-dependent transcription factor ATF-4 isoform X1 [K04374]
  ELK1 (105541696): ETS domain-containing protein Elk-1 [K04375]
  ELK4 (105547037): ETS domain-containing protein Elk-4 [K04376]
  MYC (105537628): myc proto-oncogene protein [K04377]
  SRF (105544326): serum response factor [K04378]
  FOS (105540805): proto-oncogene c-Fos isoform X1 [K04379]
  IL1R1 (105531618): interleukin-1 receptor type 1 [K04386]
  IL1R2 (105531619): interleukin-1 receptor type 2 [K04387]
  TGFBR2 (105543507): TGF-beta receptor type-2 [K04388; EC 2.7.11.30]
  MAP3K1 (105553734): mitogen-activated protein kinase kinase kinase 1 [K04416; EC 2.7.11.25]
  MAP3K3 (105551719): mitogen-activated protein kinase kinase kinase 3 isoform X1 [K04421; EC 2.7.11.25]
  MAP2K4 (105528792): dual specificity mitogen-activated protein kinase kinase 4 isoform X1 [K04430; EC 2.7.12.2]
  MAPK9 (105537274): mitogen-activated protein kinase 9 isoform X1 [K04440; EC 2.7.11.24]
  MAPK8 (105547365): mitogen-activated protein kinase 8 [K04440; EC 2.7.11.24]
  MAPK10 (105554734): mitogen-activated protein kinase 10 isoform X1 [K04440; EC 2.7.11.24]
  NFATC1 (105536518): nuclear factor of activated T-cells, cytoplasmic 1 [K04446]
  JUN (105534921): transcription factor AP-1 [K04448]
  ATF2 (105548041): cyclic AMP-dependent transcription factor ATF-2 isoform X1 [K04450]
  TP53 (105549866): cellular tumor antigen p53 isoform X1 [K04451]
  AKT3 (105540494): RAC-gamma serine/threonine-protein kinase isoform X1 [K04456; EC 2.7.11.1]
  AKT1 (105541755): RAC-alpha serine/threonine-protein kinase [K04456; EC 2.7.11.1]
  AKT2 (105542359): RAC-beta serine/threonine-protein kinase [K04456; EC 2.7.11.1]
  MAP3K14 (105543832): mitogen-activated protein kinase kinase kinase 14 [K04466; EC 2.7.11.25]
  CHUK (105537745): inhibitor of nuclear factor kappa-B kinase subunit alpha [K04467; EC 2.7.11.10]
  NFKB2 (105537783): nuclear factor NF-kappa-B p100 subunit isoform X1 [K04469]
  EP300 (105538831): histone acetyltransferase p300 isoform X1 [K04498; EC 2.3.1.48]
  CREBBP (105541509): CREB-binding protein [K04498; EC 2.3.1.48]
  SMAD2 (105531149): mothers against decapentaplegic homolog 2 isoform X1 [K04500]
  SMAD4 (105531177): mothers against decapentaplegic homolog 4 [K04501]
  FOSL1 (105528461): fos-like antigen 1 [K04502]
  CCND1 (105544506): G1/S-specific cyclin-D1 [K04503]
  BCL2L1 (105539496): bcl-2-like protein 1 isoform X1 [K04570]
  TGFBR1 (105549297): TGF-beta receptor type-1 [K04674; EC 2.7.11.30]
  CDKN2B (105533793): cyclin-dependent kinase inhibitor 2B [K04685]
  XIAP (105554881): E3 ubiquitin-protein ligase XIAP [K04725; EC 2.3.2.27]
  ATM (105543027): serine-protein kinase ATM [K04728; EC 2.7.11.1]
  NFKBIA (105550156): NF-kappa-B inhibitor alpha isoform X1 [K04734]
  RELA (105528449): transcription factor p65 isoform X1 [K04735]
  IL2RA (105535718): interleukin-2 receptor subunit alpha isoform X1 [K05068]
  IL2RB (105538904): interleukin-2 receptor subunit beta isoform X1 [K05069]
  IL2RG (105548157): cytokine receptor common subunit gamma isoform X1 [K05070]
  IL15RA (105535758): interleukin-15 receptor subunit alpha [K05074]
  TNFRSF13C (105539008): tumor necrosis factor receptor superfamily member 13C [K05151]
  IL6 (105534984): interleukin-6 isoform X1 [K05405]
  CSF2 (105531357): granulocyte-macrophage colony-stimulating factor [K05427]
  IL2 (105538406): interleukin-2 [K05429]
  LTA (105554158): lymphotoxin-alpha [K05468]
  ITGAL (105541493): integrin alpha-L [K05718]
  TSPO (105542447): translocator protein isoform X1 [K05770]
  TSPO2 (105544270): translocator protein 2 [K05770]
  LCK (105535062): LOW QUALITY PROTEIN: tyrosine-protein kinase Lck [K05856; EC 2.7.10.2]
  VDAC1 (105531327): voltage-dependent anion-selective channel protein 1 isoform X1 [K05862]
  SLC25A5 (105537518): ADP/ATP translocase 2 isoform X1 [K05863]
  SLC25A31 (105538390): ADP/ATP translocase 4 [K05863]
  SLC25A4 (105553981): ADP/ATP translocase 1 [K05863]
  105554244: ADP/ATP translocase 3-like [K05863]
  CREB1 (105549382): cyclic AMP-responsive element-binding protein 1 isoform X1 [K05870]
  KAT2B (105530777): histone acetyltransferase KAT2B [K06062; EC 2.3.1.48]
  KAT2A (105552961): histone acetyltransferase KAT2A [K06062; EC 2.3.1.48]
  PPP3R2 (105546762): calcineurin subunit B type 2 [K06268]
  TLN2 (105530250): talin-2 [K06271]
  TLN1 (105539716): talin-1 [K06271]
  CD3D (105528217): T-cell surface glycoprotein CD3 delta chain isoform X1 [K06450]
  CD3E (105528216): T-cell surface glycoprotein CD3 epsilon chain [K06451]
  CD3G (105528218): LOW QUALITY PROTEIN: T-cell surface glycoprotein CD3 gamma chain [K06452]
  CD4 (105541800): T-cell surface glycoprotein CD4 isoform X1 [K06454]
  ITGB2 (105555510): integrin beta-2 isoform X1 [K06464]
  ICAM1 (105549786): intercellular adhesion molecule 1 isoform X1 [K06490]
  RB1 (105552849): retinoblastoma-associated protein [K06618]
  E2F3 (105552485): transcription factor E2F3 [K06620]
  CDKN2A (105533792): cyclin-dependent kinase inhibitor 2A [K06621]
  CDKN2C (105534841): cyclin-dependent kinase inhibitor 2C [K06622]
  CDKN1A (105544234): LOW QUALITY PROTEIN: cyclin-dependent kinase inhibitor 1 [K06625]
  CCNE2 (105538723): G1/S-specific cyclin-E2 isoform X1 [K06626]
  CCNE1 (105550361): G1/S-specific cyclin-E1 isoform X1 [K06626]
  CCNA1 (105548801): cyclin-A1 [K06627]
  CCNA2 (105551507): cyclin-A2 [K06627]
  PTTG1 (105529509): securin [K06635]
  PTTG2 (105542134): LOW QUALITY PROTEIN: securin-2 [K06635]
  BUB1B (105546185): mitotic checkpoint serine/threonine-protein kinase BUB1 beta [K06637; EC 2.7.11.1]
  ATR (105554688): serine/threonine-protein kinase ATR [K06640; EC 2.7.11.1]
  CHEK2 (105550735): serine/threonine-protein kinase Chk2 [K06641; EC 2.7.11.1]
  105537850: mitotic spindle assembly checkpoint protein MAD1 isoform X1 [K06679]
  NRP1 (105548999): neuropilin-1 isoform X1 [K06724]
  105533269: class I histocompatibility antigen, Gogo-OKO alpha chain [K06751]
  105533649: LOW QUALITY PROTEIN: HLA class I histocompatibility antigen, A-30 alpha chain-like [K06751]
  105533654: LOW QUALITY PROTEIN: HLA class I histocompatibility antigen, A-30 alpha chain-like [K06751]
  105535298: mamu class I histocompatibility antigen, alpha chain F isoform X1 [K06751]
  105536048: HLA class I histocompatibility antigen, B-14 alpha chain isoform X1 [K06751]
  105540194: LOW QUALITY PROTEIN: HLA class I histocompatibility antigen, B-67 alpha chain-like [K06751]
  105541160: LOW QUALITY PROTEIN: HLA class I histocompatibility antigen, A-11 alpha chain-like [K06751]
  105550871: HLA class I histocompatibility antigen, B-14 alpha chain-like [K06751]
  105550892: LOW QUALITY PROTEIN: uncharacterized protein LOC105550892 [K06751]
  105553110: LOW QUALITY PROTEIN: patr class I histocompatibility antigen, alpha chain E [K06751]
  105554853: patr class I histocompatibility antigen, A-126 alpha chain-like isoform X1 [K06751]
  105531108: HLA class II histocompatibility antigen, DP alpha 1 chain [K06752]
  105531110: HLA class II histocompatibility antigen, DO alpha chain isoform X1 [K06752]
  105531112: HLA class II histocompatibility antigen, DM beta chain isoform X1 [K06752]
  105531113: HLA class II histocompatibility antigen, DM alpha chain isoform X1 [K06752]
  105531120: HLA class II histocompatibility antigen, DO beta chain [K06752]
  105531121: HLA class II histocompatibility antigen, DP alpha 1 chain-like [K06752]
  105536146: HLA class II histocompatibility antigen, DRB1-15 beta chain isoform X1 [K06752]
  105536147: HLA class II histocompatibility antigen, DRB1-4 beta chain-like [K06752]
  105536148: HLA class II histocompatibility antigen, DR beta 3 chain-like [K06752]
  105536618: mamu class II histocompatibility antigen, DR alpha chain isoform X1 [K06752]
  105537163: HLA class II histocompatibility antigen, DP beta 1 chain-like [K06752]
  105537709: HLA class II histocompatibility antigen, DQ alpha 2 chain [K06752]
  105537711: HLA class II histocompatibility antigen, DRB1-1 beta chain isoform X1 [K06752]
  105537712: HLA class II histocompatibility antigen, DQ beta 1 chain-like [K06752]
  105540228: HLA class II histocompatibility antigen, DP beta 1 chain isoform X1 [K06752]
  105540229: HLA class II histocompatibility antigen, DP alpha 1 chain-like [K06752]
  105540230: LOW QUALITY PROTEIN: RLA class II histocompatibility antigen, DP alpha-1 chain-like [K06752]
  105540670: HLA class II histocompatibility antigen, DQ beta 1 chain isoform X1 [K06752]
  105553177: HLA class II histocompatibility antigen, DQ alpha 1 chain isoform X1 [K06752]
  IKBKB (105554929): inhibitor of nuclear factor kappa-B kinase subunit beta [K07209; EC 2.7.11.10]
  IKBKG (105534277): LOW QUALITY PROTEIN: NF-kappa-B essential modulator [K07210]
  SLC2A1 (105555046): solute carrier family 2, facilitated glucose transporter member 1 [K07299]
  KRAS (105550009): GTPase KRas [K07827]
  NRAS (105554356): GTPase NRas isoform X1 [K07828]
  RAN (105541085): GTP-binding nuclear protein Ran isoform X1 [K07936]
  105541972: uncharacterized protein LOC105541972 [K08041; EC 4.6.1.1]
  ADCY2 (105535662): adenylate cyclase type 2 [K08042; EC 4.6.1.1]
  ADCY3 (105534027): adenylate cyclase type 3 [K08043; EC 4.6.1.1]
  ADCY4 (105532738): adenylate cyclase type 4 [K08044; EC 4.6.1.1]
  ADCY5 (105533183): adenylate cyclase type 5 [K08045; EC 4.6.1.1]
  ADCY6 (105544918): adenylate cyclase type 6 isoform X1 [K08046; EC 4.6.1.1]
  ADCY7 (105545643): adenylate cyclase type 7 [K08047; EC 4.6.1.1]
  ADCY8 (105530895): adenylate cyclase type 8 isoform X1 [K08048; EC 4.6.1.1]
  ADCY9 (105541508): adenylate cyclase type 9 [K08049; EC 4.6.1.1]
  CANX (105537285): calnexin isoform X1 [K08054]
  B2M (105548183): beta-2-microglobulin isoform X1 [K08055]
  105534939: LOW QUALITY PROTEIN: calreticulin-like [K08057]
  CALR (105550058): calreticulin [K08057]
  NFYB (105536208): nuclear transcription Y subunit beta [K08065]
  TRRAP (105543760): transformation/transcription domain-associated protein [K08874]
  CREB5 (105533710): cyclic AMP-responsive element-binding protein 5 isoform X1 [K09047]
  CREB3L3 (105530028): LOW QUALITY PROTEIN: cyclic AMP-responsive element-binding protein 3-like protein 3 [K09048]
  CREB3 (105539715): cyclic AMP-responsive element-binding protein 3 [K09048]
  CREB3L2 (105550535): cyclic AMP-responsive element-binding protein 3-like protein 2 [K09048]
  CREB3L4 (105554054): cyclic AMP-responsive element-binding protein 3-like protein 4 [K09048]
  CREB3L1 (105554841): cyclic AMP-responsive element-binding protein 3-like protein 1 [K09048]
  ATF6B (105531497): cyclic AMP-dependent transcription factor ATF-6 beta isoform X1 [K09049]
  105534402: transcription factor E2-alpha [K09063]
  TCF3 (105551994): transcription factor E2-alpha [K09063]
  EGR1 (105551837): early growth response protein 1 [K09203]
  RELB (105535885): transcription factor RelB [K09253]
  MSX1 (105545064): homeobox protein MSX [K09341]
  MSX2 (105546865): homeobox protein MSX [K09341]
  E2F2 (105538086): transcription factor E2F2 [K09389]
  SPI1 (105554821): transcription factor PU.1 [K09438]
  CCND2 (105551132): G1/S-specific cyclin-D2 isoform X1 [K10151]
  CCND3 (105544297): G1/S-specific cyclin-D3 isoform X1 [K10152]
  105533563: uncharacterized protein LOC105533563 [K10785]
  105546604: uncharacterized protein LOC105546604 [K10785]
  105546662: uncharacterized protein LOC105546662 [K10785]
  105546668: uncharacterized protein LOC105546668 [K10785]
  TERT (105528129): telomerase reverse transcriptase [K11126; EC 2.7.7.49]
  JAK1 (105543512): tyrosine-protein kinase JAK1 [K11217; EC 2.7.10.2]
  JAK3 (105547548): tyrosine-protein kinase JAK3 [K11218; EC 2.7.10.2]
  STAT5A (105552959): signal transducer and activator of transcription 5A [K11223]
  105553080: signal transducer and activator of transcription 5B [K11224]
  KAT5 (105528452): histone acetyltransferase KAT5 isoform X1 [K11304; EC 2.3.1.48]
  DLG1 (105545916): disks large homolog 1 isoform X1 [K12076]
  ANAPC13 (105532755): anaphase-promoting complex subunit 13 [K12456]
  EGR2 (105527849): early growth response protein 2 [K12496]
  TGFB1 (105542552): transforming growth factor beta-1 [K13375]
  TGFB2 (105544786): transforming growth factor beta-2 isoform X1 [K13376]
  TGFB3 (105540815): transforming growth factor beta-3 [K13377]
  XPO1 (105544731): exportin-1 [K14290]
  VDAC2 (105543895): voltage-dependent anion-selective channel protein 2 isoform X1 [K15040]
  VDAC3 (105554537): voltage-dependent anion-selective channel protein 3 isoform X1 [K15041]
  RANBP3 (105530060): Ran-binding protein 3 [K15304]
  VAC14 (105537215): vacuole morphology and inheritance protein 14 [K15305]
  RANBP1 (105543870): Ran-binding protein 1 [K15306]
  GPS2 (105549895): G protein pathway suppressor 2 [K15307]
  ZFP36 (105534608): tristetraprolin [K15308]
  CRTC1 (105547642): CREB-regulated transcription coactivator 1 [K15309]
  CRTC2 (105554056): CREB-regulated transcription coactivator 2 isoform X1 [K16333]
  CRTC3 (105538494): CREB-regulated transcription coactivator 3 [K16334]
  NFATC2 (105538293): nuclear factor of activated T-cells, cytoplasmic 2 [K17332]
  NFATC3 (105552369): nuclear factor of activated T-cells, cytoplasmic 3 [K17333]
  NFATC4 (105532740): nuclear factor of activated T-cells, cytoplasmic 4 [K17334]
  E2F1 (105528432): transcription factor E2F1 [K17454]
  CCNB2 (105541912): G2/mitotic-specific cyclin-B2 [K21770]
  ETS2 (105542566): C-ets-2 [K21932]
  SMAD3 (105530839): mothers against decapentaplegic homolog 3 isoform X1 [K23605]
  ANAPC15 (105549239): anaphase-promoting complex subunit 15 isoform X1 [K25228]
  ANAPC16 (105547475): anaphase-promoting complex subunit 16 [K25229]
